A KEGG organism pathway
Organism: Sanguibacter biliveldensis (Prokaryotes > Bacteria > Actinomycetota > Sanguibacter)
Projected from a reference pathway through KEGG orthologs, so not all of it need apply to this organism.
Only part of this genome's gene assignments is listed here.

[Reactions]
- Cyclohexane-1-carboxylate => trans-4-Hydroxycyclohexanecarboxylate. Cyclohexane-1-carboxylate + 2 Reduced ferredoxin + Oxygen + 2 H+ <=> trans-4-Hydroxycyclohexanecarboxylate + 2 Oxidized ferredoxin + H2O (R13327, EC 1.14.15.40). Catalysed by 3-phenylpropionate/trans-cinnamate dioxygenase ferredoxin reductase component: SANBI_002781.
- Catechol => 2-Hydroxymuconate semialdehyde. Catechol + Oxygen <=> 2-Hydroxymuconate semialdehyde (R00816, EC 1.13.11.2). Catalysed by catechol 2,3-dioxygenase: SANBI_000375.
- 2-Hydroxy-2,4-pentadienoate => 4-Hydroxy-2-oxopentanoate. 2-Hydroxy-2,4-pentadienoate + H2O <=> 4-Hydroxy-2-oxopentanoate (R02601, EC 4.2.1.80). Catalysed by 2-keto-4-pentenoate hydratase: SANBI_002115.
- 3-Oxoadipyl-CoA => Succinyl-CoA + Acetyl-CoA. Succinyl-CoA + Acetyl-CoA <=> CoA + 3-Oxoadipyl-CoA (R00829, EC 2.3.1.16). Catalysed by acetyl-CoA acyltransferase: SANBI_001568.
- 2-Carboxy-2,5-dihydro-5-oxofuran-2-acetate <=> 2-Oxo-2,3-dihydrofuran-5-acetate. 2-Carboxy-2,5-dihydro-5-oxofuran-2-acetate <=> 2-Oxo-2,3-dihydrofuran-5-acetate + CO2 (R03470, EC 4.1.1.44). Catalysed by 4-carboxymuconolactone decarboxylase: SANBI_003656.
- 3-Oxopimeloyl-CoA => Glutaryl-CoA. 3-Oxopimeloyl-CoA + CoA <=> Glutaryl-CoA + Acetyl-CoA (R05586, EC 2.3.1.16). Catalysed by acetyl-CoA acyltransferase: SANBI_001568.
- Acetoacetyl-CoA => Acetyl-CoA. 2 Acetyl-CoA <=> CoA + Acetoacetyl-CoA (R00238, EC 2.3.1.16, 2.3.1.9). Catalysed by acetyl-CoA C-acetyltransferase: SANBI_003401; acetyl-CoA acyltransferase: SANBI_001568.
- 3-Sulfocatechol => 2-Hydroxymuconate. 3-Sulfocatechol + Oxygen + H2O <=> 2-Hydroxymuconate + Sulfite (R07795, EC 1.13.11.2). Catalysed by catechol 2,3-dioxygenase: SANBI_000375.

This pathway is Benzoate degradation - Sanguibacter biliveldensis.
KEGG pathway sbil00362
Class: Metabolism > Xenobiotics biodegradation and metabolism
